Protoheme biosynthesis in Spiribacter aquaticus

Class: Porphyrin-containing compound metabolism. Proteins placed by automatic annotation (unreviewed entries).

Sub-pathway: protoheme from protoporphyrin-IX
Step 1 of 1: protoporphyrin ferrochelatase (EC 4.98.1.1); coproporphyrin ferrochelatase (EC 4.99.1.9). Genes: hemH (FPL11_01775, A0A557RMV7)
  heme b + 2 H(+) = protoporphyrin IX + Fe(2+) [RHEA:22584]
  Fe-coproporphyrin III + 2 H(+) = coproporphyrin III + Fe(2+) [RHEA:49572]

Not placed at a step:
Other members. Genes: FPL11_01195 (A0A557RMM3)
